Organism: Spirodela polyrhiza
Source: MapMan bin assignment (MapMan store resource 545)

Regulatory (PGR6) of homeostasis (1):
spipo11g0000300

MapMan bin: Coenzyme metabolism > prenylquinone biosynthesis > plastoquinone biosynthesis > accessory protein activities
Identifier: 7.8.4.3
Parent bin: Coenzyme metabolism > prenylquinone biosynthesis > plastoquinone biosynthesis
Child terms with annotated genes: Coenzyme metabolism > prenylquinone biosynthesis > plastoquinone biosynthesis > accessory protein activities > regulatory protein (PGR6) of plastoquinone homeostasis (1)
